Receptor: GPR85
Organism: Gallus gallus

Ligands in cell-cell communication lists:
CXCL14: listed by ConnectomeDB2025; inferred from the human pair; PMID 30204129